Vesicle trafficking > exocytic trafficking > secretory vesicle trafficking > ECHIDNA-YIP trafficking complex > component ECHIDNA
Zea mays, MapMan bin assignment (MapMan store resource 537)

Identifier: 22.4.3.2.1
Parent bin: Vesicle trafficking > exocytic trafficking > secretory vesicle trafficking > ECHIDNA-YIP trafficking complex

Genes assigned to this bin (2):
- LOC100381872 (uncharacterized LOC100381872)
- LOC100193911 (Golgi apparatus membrane protein-like protein ECHIDNA)
